Organism: Cinclus mexicanus. Proteins placed by automatic annotation (unreviewed entries).

Sub-pathway: (S)-allantoin from urate
Step 1 of 3: factor independent urate hydroxylase (EC 1.7.3.3). Genes: Uox (CINMEX_R10528, A0A7L2JUY5)
  urate + O2 + H2O = 5-hydroxyisourate + H2O2 [RHEA:21368]

Pathway: urate degradation (purine metabolism) in Cinclus mexicanus.
